# Alanine, aspartate and glutamate metabolism - Peribacillus sp. R9-11
KEGG pathway peri00250
Organism: Peribacillus sp. R9-11 (Prokaryotes > Bacteria > Bacilli > Peribacillus)
The steps and any description are KEGG's general ones. This genome's genes are matched to them by orthology.
Class: Metabolism > Amino acid metabolism

## Reactions
  Succinate semialdehyde => Succinate. Succinate semialdehyde + NAD+ + H2O <=> Succinate + NADH + H+ (R00713, EC 1.2.1.16). Catalysed by succinate-semialdehyde dehydrogenase / glutarate-semialdehyde dehydrogenase: RE409_02640, RE409_14480, RE409_27950.
  Succinate semialdehyde => Succinate. Succinate semialdehyde + NADP+ + H2O <=> Succinate + NADPH + H+ (R00714, EC 1.2.1.16, 1.2.1.79). Catalysed by succinate-semialdehyde dehydrogenase / glutarate-semialdehyde dehydrogenase: RE409_02640, RE409_14480, RE409_27950.
  L-Glutamate <=> Ammonia + 2-Oxoglutarate. L-Glutamate + NAD+ + H2O <=> 2-Oxoglutarate + Ammonia + NADH + H+ (R00243, EC 1.4.1.2, 1.4.1.3). Catalysed by glutamate dehydrogenase: RE409_11355, RE409_11980, RE409_18075, RE409_21820; glutamate dehydrogenase (NAD(P)+): RE409_17505.
  L-Glutamate <=> Ammonia + 2-Oxoglutarate. L-Glutamate + NADP+ + H2O <=> 2-Oxoglutarate + Ammonia + NADPH + H+ (R00248, EC 1.4.1.13, 1.4.1.3, 1.4.1.4). Catalysed by glutamate dehydrogenase (NAD(P)+): RE409_17505; glutamate dehydrogenase (NADP+): gdhA (RE409_27410); glutamate synthase (NADPH) large chain: RE409_03610, gltB (RE409_24155); glutamate synthase (NADPH) small chain: gltD (RE409_24150).
  L-Glutamine + 2-Oxoglutarate => L-Glutamate. 2 L-Glutamate + NADP+ <=> L-Glutamine + 2-Oxoglutarate + NADPH + H+ (R00114, EC 1.4.1.13). Catalysed by glutamate synthase (NADPH) large chain: RE409_03610, gltB; glutamate synthase (NADPH) small chain: gltD.
  L-Glutamate => L-Glutamine. ATP + L-Glutamate + Ammonia <=> ADP + Orthophosphate + L-Glutamine (R00253, EC 6.3.1.2). Catalysed by glutamine synthetase: glnA (RE409_09415), RE409_14485.
  L-Glutamine => Ammonia + L-Glutamate. L-Glutamine + H2O <=> L-Glutamate + Ammonia (R00256, EC 3.5.1.2, 6.3.5.5). Catalysed by glutaminase: glsA (RE409_03810), RE409_05020; carbamoyl-phosphate synthase large subunit: RE409_06785, carB (RE409_08430); carbamoyl-phosphate synthase small subunit: RE409_06780, RE409_08425; phosphoribosylformylglycinamidine synthase subunit PurQ / glutaminase: purQ (RE409_02015).
  L-Glutamine => Carbamoyl phosphate. 2 ATP + L-Glutamine + HCO3- + H2O <=> 2 ADP + Orthophosphate + L-Glutamate + Carbamoyl phosphate (R00575, EC 6.3.5.5). Catalysed by carbamoyl-phosphate synthase large subunit: RE409_06785, carB; carbamoyl-phosphate synthase small subunit: RE409_06780, RE409_08425.
  2-Oxoglutaramate => 2-Oxoglutarate. 2-Oxoglutaramate + H2O <=> 2-Oxoglutarate + Ammonia (R00269, EC 3.5.1.3). Catalysed by omega-amidase: RE409_11660, RE409_24735.
  L-Glutamine => D-Glucosamine 6-phosphate. L-Glutamine + D-Fructose 6-phosphate <=> L-Glutamate + D-Glucosamine 6-phosphate (R00768, EC 2.6.1.16). Catalysed by glutamine---fructose-6-phosphate transaminase (isomerizing): glmS (RE409_01095).
  L-Glutamine => 5-Phosphoribosylamine. 5-Phosphoribosylamine + Diphosphate + L-Glutamate <=> L-Glutamine + 5-Phospho-alpha-D-ribose 1-diphosphate + H2O (R01072, EC 2.4.2.14). Catalysed by amidophosphoribosyltransferase: purF (RE409_02025).
  (S)-1-Pyrroline-5-carboxylate <=> L-Glutamate. (S)-1-Pyrroline-5-carboxylate + NAD+ + 2 H2O <=> L-Glutamate + NADH + H+ (R00707, EC 1.2.1.88). Catalysed by 1-pyrroline-5-carboxylate dehydrogenase: pruA (RE409_02095), pruA (RE409_21830), pruA (RE409_24575).
  (S)-1-Pyrroline-5-carboxylate <=> L-Glutamate. (S)-1-Pyrroline-5-carboxylate + NADP+ + 2 H2O <=> L-Glutamate + NADPH + H+ (R00708, EC 1.2.1.88). Catalysed by 1-pyrroline-5-carboxylate dehydrogenase: pruA.
  Pyruvate => L-Alanine. L-Alanine + NAD+ + H2O <=> Pyruvate + Ammonia + NADH + H+ (R00396, EC 1.4.1.1). Catalysed by alanine dehydrogenase: ald (RE409_05200), RE409_21395.
  2-Oxosuccinamate => Oxaloacetate. 2-Oxosuccinamate + H2O <=> Oxaloacetate + Ammonia (R00348, EC 3.5.1.3). Catalysed by omega-amidase: RE409_11660, RE409_24735.
  L-Aspartate <=> Oxaloacetate. L-Aspartate + 2-Oxoglutarate <=> Oxaloacetate + L-Glutamate (R00355, EC 2.6.1.1). Catalysed by aspartate aminotransferase: RE409_17780.
  L-Aspartate => Oxaloacetate. L-Aspartate + H2O + Oxygen <=> Oxaloacetate + Ammonia + Hydrogen peroxide (R00357, EC 1.4.3.16, 1.4.3.2). Catalysed by L-aspartate oxidase: nadB (RE409_19985); L-amino-acid oxidase: RE409_30475.
  L-Asparagine => L-Aspartate. L-Asparagine + H2O <=> L-Aspartate + Ammonia (R00485, EC 3.5.1.1). Catalysed by L-asparaginase: RE409_18065, RE409_23170.
  L-Aspartate => Fumarate. L-Aspartate <=> Fumarate + Ammonia (R00490, EC 4.3.1.1). Catalysed by aspartate ammonia-lyase: aspA (RE409_23165), RE409_29220.
  L-Aspartate <=> L-Asparagine. ATP + L-Aspartate + L-Glutamine + H2O <=> AMP + Diphosphate + L-Asparagine + L-Glutamate (R00578, EC 6.3.5.4). Catalysed by asparagine synthase (glutamine-hydrolysing): asnB (RE409_06660).
  L-Aspartate => N6-(1,2-Dicarboxyethyl)-AMP. GTP + IMP + L-Aspartate <=> GDP + Orthophosphate + N6-(1,2-Dicarboxyethyl)-AMP (R01135, EC 6.3.4.4). Catalysed by adenylosuccinate synthase: RE409_27600.
  N6-(1,2-Dicarboxyethyl)-AMP => Fumarate. N6-(1,2-Dicarboxyethyl)-AMP <=> Fumarate + AMP (R01083, EC 4.3.2.2). Catalysed by adenylosuccinate lyase: purB (RE409_02000).
  L-Aspartate => N-Carbamoyl-L-aspartate. Carbamoyl phosphate + L-Aspartate <=> Orthophosphate + N-Carbamoyl-L-aspartate (R01397, EC 2.1.3.2). Catalysed by aspartate carbamoyltransferase catalytic subunit: RE409_08415.
  L-Aspartate => N-(L-Arginino)succinate. ATP + L-Citrulline + L-Aspartate <=> AMP + Diphosphate + N-(L-Arginino)succinate (R01954, EC 6.3.4.5). Catalysed by argininosuccinate synthase: RE409_20850.
  N-(L-Arginino)succinate => Fumarate. N-(L-Arginino)succinate <=> Fumarate + L-Arginine (R01086, EC 4.3.2.1). Catalysed by argininosuccinate lyase: argH (RE409_03015), argH (RE409_20845).
